Nicotinate and nicotinamide metabolism - Xanthomonas rydalmerensis
KEGG pathway xry00760
Organism: Xanthomonas rydalmerensis (Prokaryotes > Bacteria > other Gammaproteobacteria > Xanthomonas)
The steps and any description are KEGG's general ones. This genome's genes are matched to them by orthology.
Only part of this genome's gene assignments is listed here.
Class: Metabolism > Metabolism of cofactors and vitamins

[Reactions]
* Quinolinate => Nicotinate D-ribonucleotide. Nicotinate D-ribonucleotide + Diphosphate + CO2 <=> Quinolinate + 5-Phospho-alpha-D-ribose 1-diphosphate (R03348, EC 2.4.2.19). Catalysed by nicotinate-nucleotide pyrophosphorylase (carboxylating): nadC (QN244_07890).
* Nicotinate D-ribonucleotide <=> Deamino-NAD+. ATP + Nicotinate D-ribonucleotide <=> Diphosphate + Deamino-NAD+ (R03005, EC 2.7.7.18). Catalysed by nicotinate-nucleotide adenylyltransferase: nadD (QN244_14420).
* Nicotinate D-ribonucleotide <=> Nicotinate. Nicotinate D-ribonucleotide + Diphosphate + ADP + Orthophosphate <=> Nicotinate + 5-Phospho-alpha-D-ribose 1-diphosphate + ATP + H2O + H+ (R01724, EC 6.3.4.21). Catalysed by nicotinate phosphoribosyltransferase: pncB (QN244_17890).
* Nicotinate D-ribonucleotide => Nicotinate D-ribonucleoside. Nicotinate D-ribonucleotide + H2O <=> Nicotinate D-ribonucleoside + Orthophosphate (R03346, EC 3.1.3.5). Catalysed by 5'/3'-nucleotidase: surE (QN244_12040).
* Deamino-NAD+ => Nicotinate D-ribonucleotide. Deamino-NAD+ + H2O <=> AMP + Nicotinate D-ribonucleotide (R03004, EC 3.6.1.22, 3.6.1.9). Catalysed by NAD+ diphosphatase: nudC (QN244_19735); nucleoside triphosphate diphosphatase: mazG (QN244_06395).
* NAD+ => Nicotinamide D-ribonucleotide. NAD+ + H2O <=> AMP + Nicotinamide D-ribonucleotide (R00103, EC 3.6.1.22, 3.6.1.9). Catalysed by NAD+ diphosphatase: nudC; nucleoside triphosphate diphosphatase: mazG.
* Nicotinamide D-ribonucleotide <=> NAD+. ATP + Nicotinamide D-ribonucleotide <=> Diphosphate + NAD+ (R00137, EC 2.7.7.18). Catalysed by nicotinate-nucleotide adenylyltransferase: nadD.
* Nicotinamide D-ribonucleotide <=> Nicotinamide. Nicotinamide D-ribonucleotide + Diphosphate <=> Nicotinamide + 5-Phospho-alpha-D-ribose 1-diphosphate (R01271, EC 2.4.2.12). Catalysed by nicotinamide phosphoribosyltransferase: QN244_04055.
* Nicotinamide D-ribonucleotide => Nicotinamide-beta-riboside. Nicotinamide D-ribonucleotide + H2O <=> Nicotinamide-beta-riboside + Orthophosphate (R02323, EC 3.1.3.5). Catalysed by 5'/3'-nucleotidase: surE.
